Pectin degradation in Chitinophaga tropicalis

Class: Glycan metabolism. Proteins placed by automatic annotation (unreviewed entries).

Sub-pathway: 2-dehydro-3-deoxy-D-gluconate from pectin
Step 4 of 5: 5-dehydro-4-deoxy-D-glucuronate isomerase (EC 5.3.1.17). Genes: kduI (GO493_20840, A0A7K1U8P4)
  5-dehydro-4-deoxy-D-glucuronate = 3-deoxy-D-glycero-2,5-hexodiulosonate [RHEA:23896]
